Fatty acid biosynthesis in Rhizoctonia solani AG-1 IB

Class: Lipid metabolism. Proteins placed by automatic annotation (unreviewed entries).

Member: very-long-chain (3R)-3-hydroxyacyl-CoA dehydratase (EC 4.2.1.134). Genes: RSOLAG1IB_10775 (A0A0B7G4Q2)
  a very-long-chain (3R)-3-hydroxyacyl-CoA = a very-long-chain (2E)-enoyl-CoA + H2O [RHEA:45812]
Member: very-long-chain 3-oxoacyl-CoA reductase (EC 1.1.1.330). Genes: RSOLAG1IB_07876 (A0A0B7FK36)
  a very-long-chain (3R)-3-hydroxyacyl-CoA + NADP(+) = a very-long-chain 3-oxoacyl-CoA + NADPH + H(+) [RHEA:48680]
